One subsystem of EMBL GEMs Salinispora arenicola CNS 205, a genome-scale metabolic model of Salinispora arenicola CNS 205: 5 reactions and 3 genes.
The model file names no subsystems; reactions are grouped by the subsystem or pathway that their identifiers have in BiGG, VMH, KEGG or MetaCyc, so a group may be only a fragment of its pathway.

reaction | equation | compartment | EC | gene rule | PMID
Catechol 2 3 dioxygenase | O2 + Catechol => 2-Hydroxymuconate semialdehyde | cytosol | 1.13.11.2 | - | -
2 Hydroxymuconate semialdehyde | H2O + NAD+ + 2-Hydroxymuconate semialdehyde => 3 H+ + NADH + 2-Hydroxymuconate | cytosol | 1.2.1.85 | WP_012183933.1 | -
4 oxalocrotonate tautomerase | 2-Hydroxymuconate <=> 4-oxalocrotonate | cytosol | 5.3.2.6 | - | -
4 oxalocrotonate decarboxylase | H+ + 4-oxalocrotonate => CO2 + 2-Oxopent-4-enoate | cytosol | - | trhA [WP_012180341_1] | -
2 hydroxymuconic semi aldehyde | H2O + 2-Hydroxymuconate semialdehyde => Formate + 2 H+ + 2-Oxopent-4-enoate | cytosol | 3.7.1.9 | WP_012183298.1 | -

Genes: trhA, WP_012183933.1, WP_012183298.1

Subsystem: Aromatic Compounds Degradation, Toluene Pathway